# DNA damage response > DNA repair polymerase activities > DNA polymerase theta (TEB)

Organism: Triticum turgidum
Source: MapMan bin assignment (PLAZA 5.0)

Genes assigned to this bin (2):
- TRITD1Bv1G180040
- TRITD1Av1G191090

Identifier: 14.2.2
Parent bin: DNA damage response > DNA repair polymerase activities
